Pathway: Valine, leucine and isoleucine degradation - Streptomyces albidicamelliae
KEGG pathway sabd00280
Organism: Streptomyces albidicamelliae (Prokaryotes > Bacteria > Actinomycetota > Streptomyces)
Genes are placed on KEGG's reference pathway by orthology. The organism may not use every step.
Only part of this genome's gene assignments is listed here.
Class: Metabolism > Amino acid metabolism

[Propanoyl-CoA metabolism, propanoyl-CoA => succinyl-CoA (module M00741, partly present)]
1. Propanoyl-CoA => (S)-Methylmalonyl-CoA. Reaction R01859.
2. (S)-Methylmalonyl-CoA <=> (R)-Methylmalonyl-CoA. (R)-Methylmalonyl-CoA <=> (S)-Methylmalonyl-CoA (R02765, EC 5.1.99.1). Catalysed by methylmalonyl-CoA/ethylmalonyl-CoA epimerase: mce (N8I86_26000).
3. (R)-Methylmalonyl-CoA <=> Succinyl-CoA (R00833, EC 5.4.99.2). Catalysed by methylmalonyl-CoA mutase: scpA (N8I86_28500).

[Further reactions]
- L-Leucine <=> 4-Methyl-2-oxopentanoate. L-Leucine + 2-Oxoglutarate <=> 4-Methyl-2-oxopentanoate + L-Glutamate (R01090, EC 2.6.1.42). Catalysed by branched-chain amino acid aminotransferase: N8I86_08525.
- 4-Methyl-2-oxopentanoate + Thiamin diphosphate => 3-Methyl-1-hydroxybutyl-ThPP. 4-Methyl-2-oxopentanoate + Thiamin diphosphate <=> 3-Methyl-1-hydroxybutyl-ThPP + CO2 (R07601, EC 1.2.4.4). Catalysed by 2-oxoisovalerate dehydrogenase E1 component subunit alpha: pdhA (N8I86_20025), pdhA (N8I86_20085); 2-oxoisovalerate dehydrogenase E1 component subunit beta: N8I86_20090.
- 3-Methyl-1-hydroxybutyl-ThPP + Enzyme N6-(lipoyl)lysine <=> [Dihydrolipoyllysine-residue (2-methylpropanoyl)transferase] S-(3-methylbutanoyl)dihydrolipoyllysine + Thiamin diphosphate (R07602, EC 1.2.4.4). Catalysed by 2-oxoisovalerate dehydrogenase E1 component subunit alpha: pdhA; 2-oxoisovalerate dehydrogenase E1 component subunit beta: N8I86_20090.
- Enzyme N6-(dihydrolipoyl)lysine => Enzyme N6-(lipoyl)lysine. Enzyme N6-(dihydrolipoyl)lysine + NAD+ <=> Enzyme N6-(lipoyl)lysine + NADH + H+ (R07618, EC 1.8.1.4). Catalysed by dihydrolipoyl dehydrogenase: lpdA (N8I86_02825), lpdA (N8I86_12170).
- 3-Methylcrotonyl-CoA => 3-Methylglutaconyl-CoA. ATP + 3-Methylcrotonyl-CoA + HCO3- <=> ADP + Orthophosphate + 3-Methylglutaconyl-CoA (R04138, EC 6.4.1.4). Catalysed by 3-methylcrotonyl-CoA carboxylase beta subunit: N8I86_15265.
- (S)-3-Hydroxy-3-methylglutaryl-CoA => Acetoacetate. (S)-3-Hydroxy-3-methylglutaryl-CoA <=> Acetyl-CoA + Acetoacetate (R01360, EC 4.1.3.4). Catalysed by hydroxymethylglutaryl-CoA lyase: N8I86_15275.
- 3-Methyl-2-oxobutanoic acid + Thiamin diphosphate => 2-Methyl-1-hydroxypropyl-ThPP. 3-Methyl-2-oxobutanoic acid + Thiamin diphosphate <=> 2-Methyl-1-hydroxypropyl-ThPP + CO2 (R07599, EC 1.2.4.4). Catalysed by 2-oxoisovalerate dehydrogenase E1 component subunit alpha: pdhA; 2-oxoisovalerate dehydrogenase E1 component subunit beta: N8I86_20090.
- 2-Methyl-1-hydroxypropyl-ThPP + Enzyme N6-(lipoyl)lysine <=> [Dihydrolipoyllysine-residue (2-methylpropanoyl)transferase] S-(2-methylpropanoyl)dihydrolipoyllysine + Thiamin diphosphate (R07600, EC 1.2.4.4). Catalysed by 2-oxoisovalerate dehydrogenase E1 component subunit alpha: pdhA; 2-oxoisovalerate dehydrogenase E1 component subunit beta: N8I86_20090.
- (S)-3-Methyl-2-oxopentanoic acid + Thiamin diphosphate => 2-Methyl-1-hydroxybutyl-ThPP. (S)-3-Methyl-2-oxopentanoic acid + Thiamin diphosphate <=> 2-Methyl-1-hydroxybutyl-ThPP + CO2 (R07603, EC 1.2.4.4). Catalysed by 2-oxoisovalerate dehydrogenase E1 component subunit alpha: pdhA; 2-oxoisovalerate dehydrogenase E1 component subunit beta: N8I86_20090.
- Enzyme N6-(lipoyl)lysine + 2-Methyl-1-hydroxybutyl-ThPP => [Dihydrolipoyllysine-residue (2-methylpropanoyl)transferase] S-(2-methylbutanoyl)dihydrolipoyllysine + Thiamin diphosphate. 2-Methyl-1-hydroxybutyl-ThPP + Enzyme N6-(lipoyl)lysine <=> [Dihydrolipoyllysine-residue (2-methylpropanoyl)transferase] S-(2-methylbutanoyl)dihydrolipoyllysine + Thiamin diphosphate (R07604, EC 1.2.4.4). Catalysed by 2-oxoisovalerate dehydrogenase E1 component subunit alpha: pdhA; 2-oxoisovalerate dehydrogenase E1 component subunit beta: N8I86_20090.
- 2-Methylbut-2-enoyl-CoA => (2S,3S)-3-Hydroxy-2-methylbutanoyl-CoA. (2S,3S)-3-Hydroxy-2-methylbutanoyl-CoA <=> 2-Methylbut-2-enoyl-CoA + H2O (R04204, EC 4.2.1.17). Catalysed by enoyl-CoA hydratase: N8I86_26305; 3-hydroxyacyl-CoA dehydrogenase / enoyl-CoA hydratase / 3-hydroxybutyryl-CoA epimerase: N8I86_31270.
- (2S,3S)-3-Hydroxy-2-methylbutanoyl-CoA <=> 2-Methylacetoacetyl-CoA. (2S,3S)-3-Hydroxy-2-methylbutanoyl-CoA + NAD+ <=> 2-Methylacetoacetyl-CoA + NADH + H+ (R04203, EC 1.1.1.35). Catalysed by 3-hydroxyacyl-CoA dehydrogenase / enoyl-CoA hydratase / 3-hydroxybutyryl-CoA epimerase: N8I86_31270.
- 2-Methylacetoacetyl-CoA => Propanoyl-CoA + Acetyl-CoA. Propanoyl-CoA + Acetyl-CoA <=> CoA + 2-Methylacetoacetyl-CoA (R00927, EC 2.3.1.16). Catalysed by acetyl-CoA acyltransferase: N8I86_28865.
- Acetyl-CoA <=> Acetoacetyl-CoA. 2 Acetyl-CoA <=> CoA + Acetoacetyl-CoA (R00238, EC 2.3.1.16). Catalysed by acetyl-CoA acyltransferase: N8I86_28865.
- 2-Methylprop-2-enoyl-CoA => (S)-3-Hydroxyisobutyryl-CoA. 2-Methylprop-2-enoyl-CoA + H2O <=> (S)-3-Hydroxyisobutyryl-CoA (R04224, EC 4.2.1.17). Catalysed by enoyl-CoA hydratase: N8I86_26305; 3-hydroxyacyl-CoA dehydrogenase / enoyl-CoA hydratase / 3-hydroxybutyryl-CoA epimerase: N8I86_31270.
- (S)-Methylmalonate semialdehyde => Methylmalonate. (S)-Methylmalonate semialdehyde + NAD+ + H2O <=> Methylmalonate + NADH + H+ (R03869, EC 1.2.1.3). Catalysed by aldehyde dehydrogenase (NAD+): N8I86_04610, N8I86_18310.
- 3-Methylcrotonyl-CoA <=> 3-Hydroxyisovaleryl-CoA. 3-Hydroxyisovaleryl-CoA <=> 3-Methylcrotonyl-CoA + H2O (R04137, EC 4.2.1.17). Catalysed by enoyl-CoA hydratase: N8I86_26305; 3-hydroxyacyl-CoA dehydrogenase / enoyl-CoA hydratase / 3-hydroxybutyryl-CoA epimerase: N8I86_31270.
- Acetoacetate <=> Acetoacetyl-CoA. Succinyl-CoA + Acetoacetate <=> Succinate + Acetoacetyl-CoA (R00410, EC 2.8.3.5). Catalysed by 3-oxoacid CoA-transferase subunit A: N8I86_31130.
- Acetoacetate => Acetoacetyl-CoA. ATP + Acetoacetate + CoA <=> AMP + Diphosphate + Acetoacetyl-CoA (R01357, EC 6.2.1.16). Catalysed by acetoacetyl-CoA synthetase: N8I86_07675.
- L-Valine <=> 3-Methyl-2-oxobutanoic acid. L-Valine + 2-Oxoglutarate <=> 3-Methyl-2-oxobutanoic acid + L-Glutamate (R01214, EC 2.6.1.42). Catalysed by branched-chain amino acid aminotransferase: N8I86_08525.
- L-Valine <=> 3-Methyl-2-oxobutanoic acid. L-Valine + H2O + NAD+ <=> 3-Methyl-2-oxobutanoic acid + Ammonia + NADH + H+ (R01434, EC 1.4.1.23). Catalysed by valine dehydrogenase (NAD+): N8I86_18900.
- 2-Methyl-3-oxopropanoate => Propanoyl-CoA. 2-Methyl-3-oxopropanoate + CoA + NAD+ <=> Propanoyl-CoA + CO2 + NADH + H+ (R00922, EC 1.2.1.27). Catalysed by malonate-semialdehyde dehydrogenase (acetylating) / methylmalonate-semialdehyde dehydrogenase: mmsA (N8I86_15000).
- L-Isoleucine <=> (S)-3-Methyl-2-oxopentanoic acid. L-Isoleucine + 2-Oxoglutarate <=> (S)-3-Methyl-2-oxopentanoic acid + L-Glutamate (R02199, EC 2.6.1.42). Catalysed by branched-chain amino acid aminotransferase: N8I86_08525.
- L-3-Aminoisobutanoate <=> (S)-Methylmalonate semialdehyde. L-3-Aminoisobutanoate + 2-Oxoglutarate <=> (S)-Methylmalonate semialdehyde + L-Glutamate (R04188, EC 2.6.1.22). Catalysed by 4-aminobutyrate aminotransferase / (S)-3-amino-2-methylpropionate transaminase / 5-aminovalerate transaminase: gabT (N8I86_27435).
